# Qtrt2
Organism: Mus musculus (translated from human by orthology)
Identifier: B8ZXI1
Protein name: Queuine tRNA-ribosyltransferase accessory subunit 2

Regulation collected from pathway and interaction resources:
E2f4 (Transcription factor E2F4) regulates transcription of Qtrt2 [HTRIdb; PMID 17531812]